Siroheme biosynthesis in Phycicoccus endophyticus

Class: Porphyrin-containing compound metabolism. Proteins placed by automatic annotation (unreviewed entries).

Other members. Genes: H9L10_08260 (A0A7G9QYC3)
